Pathway: Benzoate degradation - Phycicoccus sp. HDW14
KEGG pathway phw00362
Organism: Phycicoccus sp. HDW14 (Prokaryotes > Bacteria > Actinomycetota > Phycicoccus)
Derived from the reference map by orthology, which does not show that the pathway is active here.
Class: Metabolism > Xenobiotics biodegradation and metabolism

## Reactions
- 2-Oxo-2,3-dihydrofuran-5-acetate => 3-Oxoadipate. 2-Oxo-2,3-dihydrofuran-5-acetate + H2O <=> 3-Oxoadipate (R02991, EC 3.1.1.24). Catalysed by 3-oxoadipate enol-lactonase: G7075_17295.
- Benzene => Phenol. Benzene + Oxygen + NADH + H+ <=> Phenol + NAD+ + H2O (R10042, EC 1.14.13.244). Catalysed by phenol/toluene 2-monooxygenase (NADH) P3/A3: G7075_13215; phenol/toluene 2-monooxygenase (NADH) P1/A1: G7075_13225; phenol/toluene 2-monooxygenase (NADH) P4/A4: G7075_13210; phenol/toluene 2-monooxygenase (NADH) P5/A5: G7075_13205.
- Phenol => Catechol. Phenol + Oxygen + NADH + H+ <=> Catechol + NAD+ + H2O (R10043, EC 1.14.13.244). Catalysed by phenol/toluene 2-monooxygenase (NADH) P3/A3: G7075_13215; phenol/toluene 2-monooxygenase (NADH) P1/A1: G7075_13225; phenol/toluene 2-monooxygenase (NADH) P4/A4: G7075_13210; phenol/toluene 2-monooxygenase (NADH) P5/A5: G7075_13205.
- Cyclohexane-1-carboxylate => trans-4-Hydroxycyclohexanecarboxylate. Cyclohexane-1-carboxylate + 2 Reduced ferredoxin + Oxygen + 2 H+ <=> trans-4-Hydroxycyclohexanecarboxylate + 2 Oxidized ferredoxin + H2O (R13327, EC 1.14.15.40). Catalysed by 3-phenylpropionate/trans-cinnamate dioxygenase ferredoxin reductase component: G7075_14380, G7075_19005.
- Catechol => 2-Hydroxymuconate semialdehyde. Catechol + Oxygen <=> 2-Hydroxymuconate semialdehyde (R00816, EC 1.13.11.2). Catalysed by catechol 2,3-dioxygenase: G7075_13240.
- 2-Hydroxymuconate semialdehyde => 2-Hydroxymuconate. 2-Hydroxymuconate semialdehyde + NAD+ + H2O <=> 2-Hydroxymuconate + NADH + H+ (R02762, EC 1.2.1.85). Catalysed by aminomuconate-semialdehyde/2-hydroxymuconate-6-semialdehyde dehydrogenase: G7075_13150.
- 2-Hydroxymuconate <=> gamma-Oxalocrotonate (R03966, EC 5.3.2.6). Catalysed by 4-oxalocrotonate tautomerase: G7075_13155.
- 3-Oxoadipyl-CoA => Succinyl-CoA + Acetyl-CoA. Succinyl-CoA + Acetyl-CoA <=> CoA + 3-Oxoadipyl-CoA (R00829, EC 2.3.1.16). Catalysed by acetyl-CoA acyltransferase: G7075_05740.
- 3,4-Dihydroxybenzoate => 4-Carboxy-2-hydroxymuconate semialdehyde. 3,4-Dihydroxybenzoate + Oxygen <=> 4-Carboxy-2-hydroxymuconate semialdehyde (R01632, EC 1.13.11.8). Catalysed by protocatechuate 4,5-dioxygenase, beta chain: G7075_16190.
- Parapyruvate => Pyruvate. Parapyruvate <=> 2 Pyruvate (R00008, EC 4.1.3.17). Catalysed by 4-hydroxy-4-methyl-2-oxoglutarate aldolase: G7075_01585.
- 3-Oxopimeloyl-CoA => Glutaryl-CoA. 3-Oxopimeloyl-CoA + CoA <=> Glutaryl-CoA + Acetyl-CoA (R05586, EC 2.3.1.16). Catalysed by acetyl-CoA acyltransferase: G7075_05740.
- Glutaryl-CoA => Crotonoyl-CoA. Glutaryl-CoA + Electron-transferring flavoprotein <=> Crotonoyl-CoA + Reduced electron-transferring flavoprotein + CO2 (R02488, EC 1.3.8.6). Catalysed by glutaryl-CoA dehydrogenase: G7075_15395.
- Crotonoyl-CoA => (S)-3-Hydroxybutanoyl-CoA. (S)-3-Hydroxybutanoyl-CoA <=> Crotonoyl-CoA + H2O (R03026, EC 4.2.1.17). Catalysed by enoyl-CoA hydratase: G7075_02915.
- (S)-3-Hydroxybutanoyl-CoA => Acetoacetyl-CoA. (S)-3-Hydroxybutanoyl-CoA + NADP+ <=> Acetoacetyl-CoA + NADPH + H+ (R01976, EC 1.1.1.157). Catalysed by 3-hydroxybutyryl-CoA dehydrogenase: G7075_02730.
- Acetoacetyl-CoA => Acetyl-CoA. 2 Acetyl-CoA <=> CoA + Acetoacetyl-CoA (R00238, EC 2.3.1.16, 2.3.1.9). Catalysed by acetyl-CoA C-acetyltransferase: G7075_02775, G7075_05975, G7075_12030; acetyl-CoA acyltransferase: G7075_05740.
- 4-Carboxy-4-hydroxy-2-oxoadipate <=> Oxaloacetate + Pyruvate (R00350, EC 4.1.3.17). Catalysed by 4-hydroxy-4-methyl-2-oxoglutarate aldolase: G7075_01585.
- 3-Sulfocatechol => 2-Hydroxymuconate. 3-Sulfocatechol + Oxygen + H2O <=> 2-Hydroxymuconate + Sulfite (R07795, EC 1.13.11.2). Catalysed by catechol 2,3-dioxygenase: G7075_13240.
